# Methane metabolism - Methylomonas stagni
KEGG pathway msta00680
Organism: Methylomonas stagni (Prokaryotes > Bacteria > other Gammaproteobacteria > Methylomonas)
The steps and any description are KEGG's general ones. This genome's genes are matched to them by orthology.
Only part of this genome's gene assignments is listed here.
Class: Metabolism > Energy metabolism

[Reactions]
* Formylmethanofuran => 5-Formyl-5,6,7,8-tetrahydromethanopterin. Formylmethanofuran + 5,6,7,8-Tetrahydromethanopterin <=> Methanofuran + 5-Formyl-5,6,7,8-tetrahydromethanopterin (R03390, EC 2.3.1.101). Catalysed by formylmethanofuran--tetrahydromethanopterin N-formyltransferase: fhcD (ACP4CD_11080).
* Acetate <=> Acetyl-CoA. ATP + Acetate + CoA <=> AMP + Diphosphate + Acetyl-CoA (R00235, EC 6.2.1.1). Catalysed by acetyl-CoA synthetase: acs (ACP4CD_05950).
* D-Ribulose 5-phosphate + Formaldehyde <=> D-arabino-Hex-3-ulose 6-phosphate (R05338, EC 4.1.2.43). Catalysed by 3-hexulose-6-phosphate synthase: hxlA (ACP4CD_14810), hxlA (ACP4CD_19995).
